Transport chloroplast, Transport extracellular in Chaetoceros neogracilis
Subsystem of Chaetoceros_gracilis_photo (zimmermann-kogadeeva-group/Practical_Metabolic_modelling), a genome-scale metabolic model of Chaetoceros neogracilis. It holds 3 reactions.
The model file names no subsystems; reactions are grouped by the subsystem or pathway that their identifiers have in BiGG, VMH, KEGG or MetaCyc, so a group may be only a fragment of its pathway.

- H+ [extracellular space] + Nitrite [extracellular space] <-> H+ [cytosol] + Nitrite [cytosol]. nitrite transport in via proton symport, no gene assigned.
- Magnesium cation [cytosol] <-> Magnesium cation [extracellular space]. ExchangeSeed-MG+2, no gene assigned.
- L Histidine [extracellular space] + H+ [extracellular space] <-> L-Histidine [cytosol] + H+ [cytosol]. Amino acid transporter his_L extracellular, no gene assigned.